Betaine biosynthesis via choline pathway in Pomatorhinus ruficollis

Class: Amine and polyamine biosynthesis. Proteins placed by automatic annotation (unreviewed entries).

Sub-pathway: betaine aldehyde from choline (cytochrome c reductase route)
Step 1 of 1: choline dehydrogenase (EC 1.1.99.1). Genes: Chdh (PORRUF_R12986, A0A7L4IV01)
  choline + A = betaine aldehyde + AH2 [RHEA:17433]
